Isopentenyl diphosphate biosynthesis via mevalonate pathway in Medioppia subpectinata

Class: Isoprenoid biosynthesis. Proteins placed by automatic annotation (unreviewed entries).

Sub-pathway: isopentenyl diphosphate from (R)-mevalonate
Step 1 of 3: mevalonate kinase (EC 2.7.1.36). Genes: OSB1V03_LOCUS3132 (A0A7R9PVQ8)
  (R)-mevalonate + ATP = (R)-5-phosphomevalonate + ADP + H(+) [RHEA:17065]

Not placed at a step:
Other members. Genes: OSB1V03_LOCUS396 (A0A7R9PU25), OSB1V03_LOCUS17267 (A0A7R9QAD1)
